L-arginine biosynthesis in Vibrio aerogenes CECT 7868

Class: Amino-acid biosynthesis. Proteins placed by automatic annotation (unreviewed entries).

Sub-pathway: L-ornithine from N(2)-acetyl-L-ornithine (linear)
Step 1 of 1: acetylornithine deacetylase (EC 3.5.1.16). Genes: argE_1 (VA7868_00033, A0A1M5U7X0)
  N(2)-acetyl-L-ornithine + H2O = L-ornithine + acetate [RHEA:15941]

Sub-pathway: N(2)-acetyl-L-ornithine from L-glutamate
Step 1 of 4: amino-acid N-acetyltransferase (EC 2.3.1.1). Genes: argA (VA7868_00774, A0A1M5WMJ6)
  L-glutamate + acetyl-CoA = N-acetyl-L-glutamate + CoA + H(+) [RHEA:24292]
Step 2 of 4: acetylglutamate kinase (EC 2.7.2.8). Genes: argB (VA7868_00031, A0A1M5U7X9)
  N-acetyl-L-glutamate + ATP = N-acetyl-L-glutamyl 5-phosphate + ADP [RHEA:14629]
Step 3 of 4: N-acetyl-gamma-glutamyl-phosphate reductase (EC 1.2.1.38). Genes: argC (VA7868_00032, A0A1M5U7X4)
  N-acetyl-L-glutamate 5-semialdehyde + phosphate + NADP(+) = N-acetyl-L-glutamyl 5-phosphate + NADPH + H(+) [RHEA:21588]
Step 4 of 4: acetylornithine transaminase (EC 2.6.1.11). Genes: argD (VA7868_00010, A0A1M5U4P6)
  N(2)-acetyl-L-ornithine + 2-oxoglutarate = N-acetyl-L-glutamate 5-semialdehyde + L-glutamate [RHEA:18049]

Sub-pathway: carbamoyl phosphate from bicarbonate
Step 1 of 1: carbamoyl-phosphate synthase (glutamine-hydrolyzing) (EC 6.3.5.5). Genes: carA (VA7868_00828, A0A1M5WQW5)
  hydrogencarbonate + L-glutamine + 2 ATP + H2O = carbamoyl phosphate + L-glutamate + 2 ADP + phosphate + 2 H(+) [RHEA:18633]
  L-glutamine + H2O = L-glutamate + NH4(+) [RHEA:15889]
Step 1 of 1: carbamoyl-phosphate synthase (glutamine-hydrolyzing) (EC 6.3.5.5); carbamoyl-phosphate synthase (ammonia) (EC 6.3.4.16). Genes: carB (VA7868_00827, A0A1M5WQT6)
  hydrogencarbonate + L-glutamine + 2 ATP + H2O = carbamoyl phosphate + L-glutamate + 2 ADP + phosphate + 2 H(+) [RHEA:18633]
  hydrogencarbonate + NH4(+) + 2 ATP = carbamoyl phosphate + 2 ADP + phosphate + 2 H(+) [RHEA:18029]

Sub-pathway: L-arginine from L-ornithine and carbamoyl phosphate
Step 2 of 3: argininosuccinate synthase (EC 6.3.4.5). Genes: argG (VA7868_00030, A0A1M5U891)
  L-citrulline + L-aspartate + ATP = 2-(N(omega)-L-arginino)succinate + AMP + diphosphate + H(+) [RHEA:10932]
Step 3 of 3: argininosuccinate lyase (EC 4.3.2.1). Genes: argH (VA7868_00029, A0A1M5U7A7)
  2-(N(omega)-L-arginino)succinate = fumarate + L-arginine [RHEA:24020]

Not placed at a step:
Other members. Genes: argR_1 (VA7868_00140, A0A1M5UPC0), argR_2 (VA7868_01860, A0A1M5YLW3)
